Klebsiella pneumoniae KPN1482

Carbohydrate-active enzymes of this genome, by CAZy family (locus or protein name [GenBank protein]).
Taxonomy ID: 573
Lineage: cellular organisms; Bacteria; Pseudomonadati; Pseudomonadota; Gammaproteobacteria; Enterobacterales; Enterobacteriaceae; Klebsiella; complex; Klebsiella pneumoniae
Glycoside Hydrolases (GH) in 78 proteins; GlycosylTransferases (GT) in 44 proteins; Polysaccharide Lyases (PL) in 1 proteins; Carbohydrate Esterases (CE) in 5 proteins; Carbohydrate-Binding Modules (CBM) in 14 proteins

GH1
  B8O09_07685 [ARS99051.1]
  B8O09_11285 [ARS99709.1]
  B8O09_10425 [ARS99544.1]
  B8O09_25055 [ART02191.1]
  B8O09_11705 [ARS99788.1]
  B8O09_03920 [ARS98375.1]
  B8O09_10335 [ARS99527.1]
  B8O09_09130 [ARS99313.1]
GH2
  B8O09_01980 (LacZ) [ARS98009.1]
GH3
  B8O09_07650 [ARS99044.1]
  B8O09_26680 [ART02479.1]
GH4
  B8O09_18065 [ART00952.1]
  B8O09_18820 [ART02928.1]
  B8O09_02415 [ARS98089.1]
  B8O09_00355 [ARS97712.1]
  B8O09_28145 [ART02743.1]
  B8O09_15880 [ART00562.1]
  B8O09_15500 [ART00490.1]
GH5+CBM35
  B8O09_10430 [ARS99545.1]
GH8
  B8O09_14810 [ART00365.1]
  B8O09_14770 [ART02898.1]
GH13
  B8O09_18830 [ART01091.1]
  B8O09_15080 [ART00412.1]
  B8O09_03235 [ARS98245.1]
  B8O09_06870 [ARS98904.1]
GH18
  B8O09_27245 [ART02581.1]
GH23
  B8O09_09525 [ARS99386.1]
  B8O09_26090 [ART02374.1]
  B8O09_22930 [ART01820.1]
  B8O09_12045 [ARS99853.1]
  B8O09_20030 [ART02942.1]
  B8O09_17745 [ART00892.1]
  B8O09_09255 [ARS99337.1]
  B8O09_01465 [ARS97914.1]
  B8O09_05780 (EmtA) [ARS98707.1]
GH23+CBM50+CBM50
  B8O09_21230 [ART01516.1]
GH24
  B8O09_26120 [ART02380.1]
  B8O09_05885 [ARS98728.1]
  B8O09_22815 [ART02970.1]
  B8O09_06570 [ARS98853.1]
  B8O09_01365 [ART02788.1]
GH31
  B8O09_25080 [ART02196.1]
  B8O09_15510 [ART00492.1]
GH32
  B8O09_11345 [ARS99721.1]
  B8O09_23145 [ART01859.1]
GH33
  B8O09_02095 [ARS98030.1]
GH36
  B8O09_16475 [ART00672.1]
GH37
  B8O09_14705 (TreF) [ART00346.1]
  B8O09_05770 (TreA) [ARS98705.1]
GH42
  B8O09_18630 [ART01054.1]
  B8O09_22360 [ART01719.1]
GH43
  B8O09_20655 [ART01418.1]
GH43+CBM91
  B8O09_12165 [ARS99873.1]
  B8O09_19320 [ART01176.1]
GH53
  B8O09_22355 [ART01718.1]
GH77
  B8O09_14210 [ART00254.1]
GH78
  B8O09_03520 [ARS98298.1]
GH91
  B8O09_16495 [ART00676.1]
GH102
  B8O09_10925 [ARS99641.1]
GH103
  B8O09_10250 [ARS99510.1]
GH105
  B8O09_06460 [ARS98831.1]
GH186
  B8O09_26465 (MdoG) [ART03015.1]
  B8O09_03830 (MdoD) [ARS98357.1]
GHnc
  B8O09_30150 (fragment) [ART03342.1]
  B8O09_15070 [ART00410.1]
  B8O09_29185 [ART03174.1]
  B8O09_06635 [ARS98863.1]
  B8O09_29525 [ART03234.1]
  B8O09_02765 [ARS98155.1]
  B8O09_00510 (fragment) [ARS97739.1]
  B8O09_00515 (fragment) [ARS97740.1]
  B8O09_26635 [ART03018.1]
GT2
  B8O09_18120 [ART00960.1]
  B8O09_15285 [ART00451.1]
  B8O09_14830 [ART00369.1]
  B8O09_14530 [ART00314.1]
  B8O09_14780 (BcsA) [ART00359.1]
  B8O09_07240 [ARS98969.1]
  B8O09_07220 [ARS98965.1]
  B8O09_07305 [ARS98981.1]
  B8O09_15275 [ART00449.1]
  B8O09_07335 [ARS98987.1]
  B8O09_26470 [ART02440.1]
  B8O09_07230 [ARS98967.1]
  B8O09_07345 [ARS98989.1]
  B8O09_07340 [ARS98988.1]
  B8O09_15210 [ART00438.1]
GT4
  B8O09_07235 [ARS98968.1]
  B8O09_15270 [ART00448.1]
  B8O09_15265 [ART00447.1]
GT5
  B8O09_14265 [ART00265.1]
GT9
  B8O09_15230 [ART00442.1]
  B8O09_27145 [ART02561.1]
  B8O09_15250 (fragment) [ART02904.1]
  B8O09_15260 [ART00446.1]
  B8O09_15235 [ART00443.1]
GT19
  B8O09_21075 [ART01495.1]
GT20
  B8O09_06475 [ARS98834.1]
GT26
  B8O09_16980 [ART00762.1]
GT28
  B8O09_20555 [ART01398.1]
GT30
  B8O09_15280 [ART00450.1]
GT35
  B8O09_14215 [ART00255.1]
  B8O09_14260 [ART00264.1]
GT51
  B8O09_09355 [ARS99356.1]
  B8O09_14115 [ART00236.1]
  B8O09_13195 [ART00066.1]
  B8O09_20915 [ART01466.1]
GT56
  B8O09_16970 [ART00760.1]
GT73
  B8O09_15240 [ART00444.1]
GT83
  B8O09_14515 [ART00311.1]
GT111+GT8
  B8O09_07250 [ARS98971.1]
GT119
  B8O09_20550 [ART01397.1]
  B8O09_24110 [ART02031.1]
GT120
  B8O09_16975 [ART00761.1]
GT121
  B8O09_15245 [ART02903.1]
PL22
  B8O09_11370 [ARS99726.1]
CE4
  B8O09_02955 [ARS98192.1]
CE4+GH153
  B8O09_18125 (PgaB) [ART02925.1]
CE8
  B8O09_24740 [ART02132.1]
CE9
  B8O09_24280 [ART02055.1]
CE11
  B8O09_20585 [ART01404.1]
CBM34+GH13
  B8O09_21875 [ART01630.1]
CBM41+CBM48+GH13
  B8O09_20895 [ART01464.1]
CBM48+GH13
  B8O09_14275 [ART00267.1]
  B8O09_14280 [ART00268.1]
  B8O09_28725 [ART03097.1]
CBM50
  B8O09_06370 [ARS98813.1]
  B8O09_10610 (NlpD) [ARS99580.1]
  B8O09_02625 [ARS98129.1]
  B8O09_11630 [ARS99773.1]